Teichoic acid biosynthesis in Caloramator australicus RC3

Class: Cell wall biogenesis. Proteins placed by automatic annotation (unreviewed entries).

Member: N-acetylglucosaminyldiphosphoundecaprenol N-acetyl-beta-D-mannosaminyltransferase (EC 2.4.1.187). Genes: CAAU_2187 (I7LHT0)
  UDP-N-acetyl-alpha-D-mannosamine + N-acetyl-alpha-D-glucosaminyl-di-trans,octa-cis-undecaprenyl diphosphate = N-acetyl-beta-D-mannosaminyl-(1->4)-N-acetyl-alpha-D-glucosaminyl di-trans,octa-cis-undecaprenyl diphosphate + UDP + H(+) [RHEA:16053]
